Dapsone Action Pathway (SMP0126853)

Organism: Mycobacterium leprae
Category: Metabolite Pathway / Drug Action

Summary:
Dapsone is an antibacterial from the sulfone drug class. It is indicated for the treatment of acne vulgaris, Hansen's disease, and dermatitis herpetiformis. Its main action is against Mycobacterium leprae. This drug acts against bacteria and protozoa by binding to the dihydropteroate synthetase enzyme. This is a competitive inhibition in the active site of para-amino-benzoate on the protein. It results in the inhibition of an essential reaction in the synthesis of dihydrofolic acid. The inability to produce folic acid results in the inhibition of the growth of the bacteria or protozoa. This drug is mostly administered as a topical gel. It is also available as an oral tablet.

Reactions among these elements:
1. Tetrahydrofolic acid + NADP <=> Dihydrofolic acid + NADPH; catalyst: Dihydrofolate reductase, dihydrofolate reductase

Proteins:
Dihydropteroate synthase; Transporter; Bifunctional protein folC; Dihydrofolate reductase

Genes in the diagram:
folP

Compounds and other labels in the diagram:
7,8-dihydropterin; 7,8-Dihydropteroic acid; Adenosine diphosphate; Adenosine triphosphate; Dapsone; Dihydrofolic acid; Hydrogen Ion; L-Glutamic acid; Magnesium; NADP; NADPH; p-Aminobenzoic acid; Phosphate; Potassium; Pyrophosphate; Tetrahydrofolate; Tetrahydrofolic acid

References:
PMID 29126136, PMID 10439322, PMID 10817704, PMID 8304179, PMID 1522070, PMID 9278503, PMID 3040739, PMID 1989505, PMID 3040734, PMID 350268, PMID 320005, PMID 6159575